UMP biosynthesis via de novo pathway in Enemella evansiae

Class: Pyrimidine metabolism. Proteins placed by automatic annotation (unreviewed entries).

Sub-pathway: (S)-dihydroorotate from bicarbonate
Step 1 of 3: carbamoyl-phosphate synthase (glutamine-hydrolyzing) (EC 6.3.5.5); glutaminase (EC 3.5.1.2). Genes: carA (CGZ94_17095, A0A255G561)
  hydrogencarbonate + L-glutamine + 2 ATP + H2O = carbamoyl phosphate + L-glutamate + 2 ADP + phosphate + 2 H(+) [RHEA:18633]
  L-glutamine + H2O = L-glutamate + NH4(+) [RHEA:15889]
Step 1 of 3: carbamoyl-phosphate synthase (glutamine-hydrolyzing) (EC 6.3.5.5); carbamoyl-phosphate synthase (ammonia) (EC 6.3.4.16). Genes: carB (CGZ94_17090, A0A255G461)
  hydrogencarbonate + L-glutamine + 2 ATP + H2O = carbamoyl phosphate + L-glutamate + 2 ADP + phosphate + 2 H(+) [RHEA:18633]
  hydrogencarbonate + NH4(+) + 2 ATP = carbamoyl phosphate + 2 ADP + phosphate + 2 H(+) [RHEA:18029]
Step 2 of 3: aspartate carbamoyltransferase (EC 2.1.3.2). Genes: pyrB (CGZ94_19625, A0A255FZR0)
  carbamoyl phosphate + L-aspartate = N-carbamoyl-L-aspartate + phosphate + H(+) [RHEA:20013]
Step 3 of 3: dihydroorotase (EC 3.5.2.3). Genes: pyrC (CGZ94_19620, A0A255FZJ5)
  (S)-dihydroorotate + H2O = N-carbamoyl-L-aspartate + H(+) [RHEA:24296]

Sub-pathway: orotate from (S)-dihydroorotate (quinone route)
Step 1 of 1: dihydroorotate dehydrogenase (quinone) (EC 1.3.5.2). Genes: pyrD (CGZ94_17085, A0A255G5N0)
  (S)-dihydroorotate + a quinone = orotate + a quinol [RHEA:30187]

Sub-pathway: UMP from orotate
Step 1 of 2: orotate phosphoribosyltransferase (EC 2.4.2.10). Genes: pyrE (CGZ94_17025, A0A255G4E2), pyrE (CGZ94_02655, A0A255GPP3)
  orotidine 5'-phosphate + diphosphate = orotate + 5-phospho-alpha-D-ribose 1-diphosphate [RHEA:10380]
Step 2 of 2: orotidine-5'-phosphate decarboxylase (EC 4.1.1.23). Genes: pyrF (CGZ94_17080, A0A255G447)
  orotidine 5'-phosphate + H(+) = UMP + CO2 [RHEA:11596]
